A KEGG organism pathway
Organism: Rahnella inusitata (Prokaryotes > Bacteria > Enterobacteria > Rahnella)
The steps and any description are KEGG's general ones. This genome's genes are matched to them by orthology.

## Reactions
  L-Tyrosine => L-Tyrosyl-tRNA(Tyr). ATP + L-Tyrosine + tRNA(Tyr) <=> AMP + Diphosphate + L-Tyrosyl-tRNA(Tyr) (R02918, EC 6.1.1.1). Catalysed by tyrosyl-tRNA synthetase: tyrS (I2123_10555).
  L-Alanine => L-Alanyl-tRNA. ATP + L-Alanine + tRNA(Ala) <=> AMP + Diphosphate + L-Alanyl-tRNA (R03038, EC 6.1.1.7). Catalysed by alanyl-tRNA synthetase: alaS (I2123_05440).
  L-Arginine => L-Arginyl-tRNA(Arg). ATP + L-Arginine + tRNA(Arg) <=> AMP + Diphosphate + L-Arginyl-tRNA(Arg) (R03646, EC 6.1.1.19). Catalysed by arginyl-tRNA synthetase: argS (I2123_15575).
  L-Asparagine => L-Asparaginyl-tRNA(Asn). ATP + L-Asparagine + tRNA(Asn) <=> AMP + Diphosphate + L-Asparaginyl-tRNA(Asn) (R03648, EC 6.1.1.22). Catalysed by asparaginyl-tRNA synthetase: asnS (I2123_16380).
  L-Cysteine => L-Cysteinyl-tRNA(Cys). ATP + L-Cysteine + tRNA(Cys) <=> AMP + Diphosphate + L-Cysteinyl-tRNA(Cys) (R03650, EC 6.1.1.16). Catalysed by cysteinyl-tRNA synthetase: cysS (I2123_18380).
  L-Glutamine => Glutaminyl-tRNA. ATP + L-Glutamine + tRNA(Gln) <=> AMP + Diphosphate + Glutaminyl-tRNA (R03652, EC 6.1.1.18). Catalysed by glutaminyl-tRNA synthetase: glnS (I2123_17580).
  Glycine => Glycyl-tRNA(Gly). ATP + Glycine + tRNA(Gly) <=> AMP + Diphosphate + Glycyl-tRNA(Gly) (R03654, EC 6.1.1.14). Catalysed by glycyl-tRNA synthetase alpha chain: glyQ (I2123_02150); glycyl-tRNA synthetase beta chain: glyS (I2123_02155).
  L-Histidine => L-Histidyl-tRNA(His). ATP + L-Histidine + tRNA(His) <=> AMP + Diphosphate + L-Histidyl-tRNA(His) (R03655, EC 6.1.1.21). Catalysed by histidyl-tRNA synthetase: hisS (I2123_07180).
  L-Isoleucine => L-Isoleucyl-tRNA(Ile). ATP + L-Isoleucine + tRNA(Ile) <=> AMP + Diphosphate + L-Isoleucyl-tRNA(Ile) (R03656, EC 6.1.1.5). Catalysed by isoleucyl-tRNA synthetase: ileS (I2123_20470).
  L-Leucine => L-Leucyl-tRNA. ATP + L-Leucine + tRNA(Leu) <=> AMP + Diphosphate + L-Leucyl-tRNA (R03657, EC 6.1.1.4). Catalysed by leucyl-tRNA synthetase: leuS (I2123_17700).
  L-Lysine => L-Lysyl-tRNA. ATP + L-Lysine + tRNA(Lys) <=> AMP + Diphosphate + L-Lysyl-tRNA (R03658, EC 6.1.1.6). Catalysed by lysyl-tRNA synthetase, class II: lysS (I2123_05925).
  L-Methionine => L-Methionyl-tRNA. ATP + L-Methionine + tRNA(Met) <=> AMP + Diphosphate + L-Methionyl-tRNA (R03659, EC 6.1.1.10). Catalysed by methionyl-tRNA synthetase: metG (I2123_15070).
  L-Methionyl-tRNA + 10-Formyltetrahydrofolate <=> Tetrahydrofolate + N-Formylmethionyl-tRNA (R03940, EC 2.1.2.9). Catalysed by methionyl-tRNA formyltransferase: fmt (I2123_03665).
  L-Phenylalanine => L-Phenylalanyl-tRNA(Phe). ATP + L-Phenylalanine + tRNA(Phe) <=> AMP + Diphosphate + L-Phenylalanyl-tRNA(Phe) (R03660, EC 6.1.1.20). Catalysed by phenylalanyl-tRNA synthetase alpha chain: pheS (I2123_10235); phenylalanyl-tRNA synthetase beta chain: pheT (I2123_10240).
  L-Proline => L-Prolyl-tRNA(Pro). ATP + L-Proline + tRNA(Pro) <=> AMP + Diphosphate + L-Prolyl-tRNA(Pro) (R03661, EC 6.1.1.15). Catalysed by prolyl-tRNA synthetase: proS (I2123_06425).
  L-Serine => L-Seryl-tRNA(Ser). ATP + L-Serine + tRNA(Ser) <=> AMP + Diphosphate + L-Seryl-tRNA(Ser) (R03662, EC 6.1.1.11). Catalysed by seryl-tRNA synthetase: serS (I2123_16565).
  L-Threonine => L-Threonyl-tRNA(Thr). ATP + L-Threonine + tRNA(Thr) <=> AMP + Diphosphate + L-Threonyl-tRNA(Thr) (R03663, EC 6.1.1.3). Catalysed by threonyl-tRNA synthetase: thrS (I2123_10210).
  L-Tryptophan => L-Tryptophanyl-tRNA(Trp). ATP + L-Tryptophan + tRNA(Trp) <=> AMP + Diphosphate + L-Tryptophanyl-tRNA(Trp) (R03664, EC 6.1.1.2). Catalysed by tryptophanyl-tRNA synthetase: trpS (I2123_03220).
  L-Valine => L-Valyl-tRNA(Val). ATP + L-Valine + tRNA(Val) <=> AMP + Diphosphate + L-Valyl-tRNA(Val) (R03665, EC 6.1.1.9). Catalysed by valyl-tRNA synthetase: I2123_21060.
  L-Aspartate => L-Aspartyl-tRNA(Asp). tRNA(Asp) + L-Aspartate + ATP <=> L-Aspartyl-tRNA(Asp) + Diphosphate + AMP (R05577, EC 6.1.1.12). Catalysed by aspartyl-tRNA synthetase: aspS (I2123_15210).
  L-Glutamate => L-Glutamyl-tRNA(Glu). tRNA(Glu) + L-Glutamate + ATP <=> L-Glutamyl-tRNA(Glu) + Diphosphate + AMP (R05578, EC 6.1.1.17). Catalysed by glutamyl-tRNA synthetase: gltX (I2123_07650).
  L-Serine => L-Seryl-tRNA(Sec). ATP + L-Serine + tRNA(Sec) <=> AMP + Diphosphate + L-Seryl-tRNA(Sec) (R08218, EC 6.1.1.11). Catalysed by seryl-tRNA synthetase: serS.
  L-Seryl-tRNA(Sec) => L-Selenocysteinyl-tRNA(Sec). L-Seryl-tRNA(Sec) + Selenophosphoric acid <=> L-Selenocysteinyl-tRNA(Sec) + Orthophosphate (R08219, EC 2.9.1.1). Catalysed by L-seryl-tRNA(Ser) seleniumtransferase: I2123_21485.

## Other genes on the map
  I2123_01040: tRNA-Ala [K14218]
  I2123_03715: tRNA-Ala [K14218]
  I2123_06475: tRNA-Ala [K14218]
  I2123_07660: tRNA-Ala [K14218]
  I2123_07665: tRNA-Ala [K14218]
  I2123_00850: tRNA-Arg [K14219]
  I2123_05455: tRNA-Arg [K14219]
  I2123_05460: tRNA-Arg [K14219]
  I2123_05465: tRNA-Arg [K14219]
  I2123_07970: tRNA-Arg [K14219]
  I2123_18180: tRNA-Arg [K14219]
  I2123_10855: tRNA-Asn [K14220]
  I2123_14155: tRNA-Asn [K14220]
  I2123_16030: tRNA-Asn [K14220]
  I2123_01025: tRNA-Asp [K14221]
  I2123_06490: tRNA-Asp [K14221]
  I2123_06620: tRNA-Asp [K14221]
  I2123_09225: tRNA-Cys [K14222]
  I2123_17625: tRNA-Gln [K14223]
  I2123_17630: tRNA-Gln [K14223]
  I2123_17640: tRNA-Gln [K14223]
  I2123_00235: tRNA-Glu [K14224]
  I2123_00415: tRNA-Glu [K14224]
  I2123_01820: tRNA-Glu [K14224]
  I2123_05685: tRNA-Glu [K14224]
  I2123_00370: tRNA-Gly [K14225]
  I2123_04170: tRNA-Gly [K14225]
  I2123_04175: tRNA-Gly [K14225]
  I2123_04180: tRNA-Gly [K14225]
  I2123_05935: tRNA-Gly [K14225]
  I2123_09220: tRNA-Gly [K14225]
  I2123_15450: tRNA-Gly [K14225]
  I2123_00845: tRNA-His [K14226]
  I2123_01045: tRNA-Ile [K14227]
  I2123_03710: tRNA-Ile [K14227]
  I2123_06470: tRNA-Ile [K14227]
  I2123_00840: tRNA-Leu [K14228]
  I2123_04490: tRNA-Leu [K14228]
  I2123_09230: tRNA-Leu [K14228]
  I2123_17620: tRNA-Leu [K14228]
  I2123_20720: tRNA-Leu [K14228]
  I2123_20725: tRNA-Leu [K14228]
  I2123_20730: tRNA-Leu [K14228]
  I2123_21030: tRNA-Leu [K14228]
  I2123_07630: tRNA-Lys [K14229]
  I2123_09165: tRNA-Lys [K14229]
  I2123_17325: tRNA-Lys [K14229]
  I2123_17330: tRNA-Lys [K14229]
  I2123_17335: tRNA-Lys [K14229]
  I2123_04495: tRNA-Met [K14230]
  I2123_05030: tRNA-Ile [K14230]
  I2123_06180: tRNA-Met [K14230]
  I2123_06185: tRNA-Met [K14230]
  I2123_06190: tRNA-Met [K14230]
  I2123_15455: tRNA-Ile [K14230]
  I2123_17615: tRNA-Met [K14230]
  I2123_17635: tRNA-Met [K14230]
  I2123_04045: tRNA-Phe [K14231]
  I2123_19620: tRNA-Phe [K14231]
  I2123_00835: tRNA-Pro [K14232]
  I2123_02420: tRNA-Pro [K14232]
  I2123_05450: tRNA-Ser [K14233]
  I2123_15895: tRNA-Ser [K14233]
  I2123_15915: tRNA-Ser [K14233]
  I2123_16205: tRNA-Ser [K14233]
  I2123_16210: tRNA-Ser [K14233]
  I2123_00365: tRNA-Thr [K14234]
  I2123_00380: tRNA-Thr [K14234]
  I2123_03730: tRNA-Thr [K14234]
  I2123_06865: tRNA-Thr [K14234]
  I2123_01020: tRNA-Trp [K14235]
  I2123_00375: tRNA-Tyr [K14236]
  I2123_14725: tRNA-Tyr [K14236]
  I2123_07635: tRNA-Val [K14237]
  I2123_07640: tRNA-Val [K14237]
  I2123_07645: tRNA-Val [K14237]
  I2123_10430: tRNA-Val [K14237]
  I2123_10435: tRNA-Val [K14237]

This pathway is Aminoacyl-tRNA biosynthesis - Rahnella inusitata.
KEGG pathway riu00970
Class: Genetic Information Processing > Translation
